A KEGG organism pathway
Organism: Neorhizobium petrolearium (Prokaryotes > Bacteria > Alphaproteobacteria > Neorhizobium)
Genes are placed on KEGG's reference pathway by orthology. The organism may not use every step.

[Reaction sequence 1]
1. L-Serine <=> O-Acetyl-L-serine. L-Serine + Acetyl-CoA <=> O-Acetyl-L-serine + CoA (R00586, EC 2.3.1.30). Catalysed by serine O-acetyltransferase: cysE (QEO92_08575).
2. O-Acetyl-L-serine + Hydrogen sulfide => L-Cysteine. O-Acetyl-L-serine + Hydrogen sulfide <=> L-Cysteine + Acetate (R00897, EC 2.5.1.47). Catalysed by cysteine synthase: QEO92_07080, QEO92_07820, cysK (QEO92_26725).

[Reaction sequence 2 (genes listed for only part of it)]
1. L-Aspartate => 4-Phospho-L-aspartate. ATP + L-Aspartate <=> ADP + 4-Phospho-L-aspartate (R00480, EC 2.7.2.4). Catalysed by aspartate kinase: QEO92_20355.
2. 4-Phospho-L-aspartate => L-Aspartate 4-semialdehyde. L-Aspartate 4-semialdehyde + Orthophosphate + NADP+ <=> 4-Phospho-L-aspartate + NADPH + H+ (R02291, EC 1.2.1.11). Catalysed by aspartate-semialdehyde dehydrogenase: QEO92_23450.
3. L-Aspartate 4-semialdehyde <=> L-Homoserine. L-Homoserine + NAD+ <=> L-Aspartate 4-semialdehyde + NADH + H+ (R01773, EC 1.1.1.3). Catalysed by homoserine dehydrogenase: QEO92_08460. Alternatively: L-Homoserine + NADP+ <=> L-Aspartate 4-semialdehyde + NADPH + H+ (R01775, EC 1.1.1.3). Catalysed by homoserine dehydrogenase: QEO92_08460.
4. L-Homoserine <=> O-Succinyl-L-homoserine. Succinyl-CoA + L-Homoserine <=> CoA + O-Succinyl-L-homoserine (R01777, EC 2.3.1.46). Catalysed by homoserine O-succinyltransferase/O-acetyltransferase: metA (QEO92_21855).
5. O-Succinyl-L-homoserine => L-Cystathionine. Reaction R03260. No gene is listed for this step.
6. From the product of step 3: L-Homoserine => O-Phospho-L-homoserine. Reaction R01771. No gene is listed for this step.
7. O-Phospho-L-homoserine => L-Cystathionine. Reaction R13363. No gene is listed for this step.
8. L-Cystathionine => L-Homocysteine. L-Cystathionine + H2O <=> L-Homocysteine + Ammonia + Pyruvate (R01286, EC 4.4.1.13). Catalysed by cysteine-S-conjugate beta-lyase: QEO92_08555.
9. L-Homocysteine => L-Methionine. 5-Methyltetrahydrofolate + L-Homocysteine <=> Tetrahydrofolate + L-Methionine (R00946, EC 2.1.1.13). Catalysed by 5-methyltetrahydrofolate--homocysteine methyltransferase: bmt (QEO92_10500), QEO92_10545, metH (QEO92_11465).

[Reaction sequence 3 (genes listed for only part of it)]
1. L-Methionine => S-Adenosyl-L-methionine. Orthophosphate + Diphosphate + S-Adenosyl-L-methionine <=> ATP + L-Methionine + H2O (R00177, EC 2.5.1.6). Catalysed by S-adenosylmethionine synthetase: metK (QEO92_00240).
2. S-Adenosyl-L-methionine => S-Adenosyl-L-homocysteine. S-Adenosyl-L-methionine + DNA cytosine <=> S-Adenosyl-L-homocysteine + 5-Methylcytosine in DNA (R04858, EC 2.1.1.37). Catalysed by DNA (cytosine-5)-methyltransferase 1: dcm (QEO92_28455).
3. S-Adenosyl-L-homocysteine => L-Homocysteine. S-Adenosyl-L-homocysteine + H2O <=> Adenosine + L-Homocysteine (R00192, EC 3.13.2.1). Catalysed by adenosylhomocysteinase: ahcY (QEO92_23730).
4. L-Serine + L-Homocysteine => L-Cystathionine. Reaction R01290. No gene is listed for this step.

[Further reactions]
5'-Methylthioadenosine => 5-Methylthio-D-ribose. 5'-Methylthioadenosine + H2O <=> Adenine + 5-Methylthio-D-ribose (R01401, EC 3.2.2.9). Catalysed by adenosylhomocysteine nucleosidase: QEO92_26555.
5'-Methylthioadenosine => S-Methyl-5-thio-D-ribose 1-phosphate. 5'-Methylthioadenosine + Orthophosphate <=> Adenine + S-Methyl-5-thio-D-ribose 1-phosphate (R01402, EC 2.4.2.28). Catalysed by purine-nucleoside/S-methyl-5'-thioadenosine phosphorylase / adenosine deaminase: pgeF (QEO92_12480).
S-Adenosyl-L-homocysteine => S-Ribosyl-L-homocysteine. S-Adenosyl-L-homocysteine + H2O <=> S-Ribosyl-L-homocysteine + Adenine (R00194, EC 3.2.2.9). Catalysed by adenosylhomocysteine nucleosidase: QEO92_26555.
L-Methionine => Methanethiol. L-Methionine + H2O <=> Methanethiol + Ammonia + 2-Oxobutanoate (R00654, EC 4.4.1.11). Catalysed by methionine-gamma-lyase: QEO92_01095.
Methanethiol => L-Methionine. O-Acetyl-L-homoserine + Methanethiol <=> L-Methionine + Acetate (R00651, EC 2.5.1.49). Catalysed by O-acetylhomoserine (thiol)-lyase: QEO92_05535.
5'-Methylthioadenosine => 5'-S-Methyl-5'-thioinosine. 5'-Methylthioadenosine + H2O <=> 5'-S-Methyl-5'-thioinosine + Ammonia (R09660, EC 3.5.4.31). Catalysed by 5-methylthioadenosine/S-adenosylhomocysteine deaminase: QEO92_06065.
5'-S-Methyl-5'-thioinosine => S-Methyl-5-thio-D-ribose 1-phosphate. 5'-S-Methyl-5'-thioinosine + Orthophosphate <=> Hypoxanthine + S-Methyl-5-thio-D-ribose 1-phosphate (R09668, EC 2.4.2.44). Catalysed by 5'-methylthioinosine phosphorylase: QEO92_06060.
S-Inosyl-L-homocysteine => S-Adenosyl-L-homocysteine. S-Adenosyl-L-homocysteine + H2O <=> S-Inosyl-L-homocysteine + Ammonia (R00193, EC 3.5.4.28). Catalysed by 5-methylthioadenosine/S-adenosylhomocysteine deaminase: QEO92_06065.
L-Homoserine => O-Acetyl-L-homoserine. Acetyl-CoA + L-Homoserine <=> CoA + O-Acetyl-L-homoserine (R01776, EC 2.3.1.31). Catalysed by homoserine O-succinyltransferase/O-acetyltransferase: metA.
O-Acetyl-L-homoserine => L-Homocysteine. O-Acetyl-L-homoserine + Hydrogen sulfide <=> L-Homocysteine + Acetate (R01287, EC 2.5.1.49). Catalysed by O-acetylhomoserine (thiol)-lyase: QEO92_05535.
O-Acetyl-L-homoserine => L-Homocysteine. O-Acetyl-L-homoserine + Thiosulfate + Thioredoxin + H+ <=> L-Homocysteine + Sulfite + Thioredoxin disulfide + Acetate (R02026). Catalysed by O-acetylhomoserine (thiol)-lyase: QEO92_05535.
2-Oxobutanoate <=> (S)-2-Aminobutanoate. (S)-2-Aminobutanoate + 2-Oxoglutarate <=> 2-Oxobutanoate + L-Glutamate (R10991, EC 2.6.1.42). Catalysed by branched-chain amino acid aminotransferase: QEO92_03620, QEO92_15105, QEO92_31155.
(S)-2-Aminobutanoate => gamma-L-Glutamyl-L-2-aminobutyrate. ATP + L-Glutamate + (S)-2-Aminobutanoate <=> ADP + Orthophosphate + gamma-L-Glutamyl-L-2-aminobutyrate (R10993, EC 6.3.2.2). Catalysed by glutamate---cysteine ligase: QEO92_02075.
gamma-L-Glutamyl-L-2-aminobutyrate => Ophthalmate. ATP + gamma-L-Glutamyl-L-2-aminobutyrate + Glycine <=> ADP + Orthophosphate + Ophthalmate (R10994, EC 6.3.2.3). Catalysed by glutathione synthase: gshB (QEO92_26715).
O-Succinyl-L-homoserine => L-Homocysteine. O-Succinyl-L-homoserine + Hydrogen sulfide <=> L-Homocysteine + Succinate (R01288, EC 2.5.1.-). Catalysed by O-succinylhomoserine sulfhydrylase: QEO92_00585.
L-Cysteine <=> Pyruvate. L-Cysteine + H2O <=> Hydrogen sulfide + Pyruvate + Ammonia (R00782, EC 4.4.1.13). Catalysed by cysteine-S-conjugate beta-lyase: QEO92_08555.
3-Sulfino-L-alanine => 3-Sulfinylpyruvate. 3-Sulfino-L-alanine + 2-Oxoglutarate <=> 3-Sulfinylpyruvate + L-Glutamate (R02619, EC 2.6.1.1). Catalysed by aspartate aminotransferase: QEO92_12395.
Mercaptopyruvate => Pyruvate. Mercaptopyruvate + Thioredoxin <=> Hydrogen sulfide + Pyruvate + Thioredoxin disulfide (R03105, EC 2.8.1.2). Catalysed by thiosulfate/3-mercaptopyruvate sulfurtransferase: sseA (QEO92_07810).
L-Cysteine <=> Mercaptopyruvate. L-Cysteine + 2-Oxoglutarate <=> Mercaptopyruvate + Glutamate (R00896, EC 2.6.1.1). Catalysed by aspartate aminotransferase: QEO92_12395.
L-Cysteate <=> 3-Sulfopyruvate. L-Cysteate + 2-Oxoglutarate <=> 3-Sulfopyruvate + L-Glutamate (R02433, EC 2.6.1.1). Catalysed by aspartate aminotransferase: QEO92_12395.
L-Cystine => Thiocysteine. L-Cystine + H2O <=> Pyruvate + Ammonia + Thiocysteine (R02408, EC 4.4.1.13). Catalysed by cysteine-S-conjugate beta-lyase: QEO92_08555.
L-Serine => Dehydroalanine. L-Serine <=> Dehydroalanine + H2O (R00590, EC 4.3.1.17). Catalysed by L-serine dehydratase: QEO92_10145.
O-Phospho-L-serine <=> 3-Phosphonooxypyruvate. O-Phospho-L-serine + 2-Oxoglutarate <=> 3-Phosphonooxypyruvate + L-Glutamate (R04173, EC 2.6.1.52). Catalysed by phosphoserine aminotransferase: QEO92_16285.
3-Phosphonooxypyruvate <=> 3-Phospho-D-glycerate. 3-Phospho-D-glycerate + NAD+ <=> 3-Phosphonooxypyruvate + NADH + H+ (R01513, EC 1.1.1.95). Catalysed by D-3-phosphoglycerate dehydrogenase / 2-oxoglutarate reductase: serA (QEO92_16280), QEO92_22295.
O-Phospho-L-serine => L-Cysteine. O-Phospho-L-serine + Hydrogen sulfide <=> L-Cysteine + Orthophosphate (R07274, EC 2.5.1.47). Catalysed by cysteine synthase: QEO92_07080, QEO92_07820, cysK.
(2R)-3-Sulfolactate <=> 3-Sulfopyruvate. (2R)-3-Sulfolactate + NAD+ <=> 3-Sulfopyruvate + NADH + H+ (R07136, EC 1.1.1.37). Catalysed by malate dehydrogenase: mdh (QEO92_21350).
(2R)-3-Sulfolactate <=> 3-Sulfopyruvate. (2R)-3-Sulfolactate + NADP+ <=> 3-Sulfopyruvate + NADPH + H+ (R07137, EC 1.1.1.338). Catalysed by (2R)-3-sulfolactate dehydrogenase (NADP+): QEO92_25520.

[Compounds on the reference map, across all species]
S-Adenosyl-L-methionine; S-Adenosyl-L-homocysteine; Pyruvate; L-Alanine; L-Aspartate; Glutathione; Sulfate; L-Serine; L-Methionine; Sulfite; L-Cysteine; 2-Oxobutanoate; L-Homocysteine; 5'-Methylthioadenosine; 3-Phospho-D-glycerate; L-Homoserine; Hydrogen sulfide; Methanethiol; L-Aspartate 4-semialdehyde; L-Cystine; L-Cysteate; 3-Sulfino-L-alanine; D-Cysteine; Mercaptopyruvate; O-Acetyl-L-serine; O-Phospho-L-serine; O-Acetyl-L-homoserine; O-Phospho-L-homoserine; O-Succinyl-L-homoserine; S-Adenosylmethioninamine; 4-Methylthio-2-oxobutanoic acid; 1-Aminocyclopropane-1-carboxylate; L-Homocystine; Thiocysteine; Dehydroalanine; L-Cystathionine; (S)-2-Aminobutanoate; L-Methionine S-oxide; 4-Phospho-L-aspartate; 5-Methylthio-D-ribose; N-Formylmethionine; 3-Phosphonooxypyruvate; S-Inosyl-L-homocysteine; S-Ribosyl-L-homocysteine; S-Methyl-5-thio-D-ribose 1-phosphate; S-Methyl-5-thio-D-ribulose 1-phosphate; Nicotianamine; Aminoacyl-L-methionine; S-Glutathionyl-L-cysteine; 3-Sulfinylpyruvate; 3-Sulfopyruvate; 3-Mercaptolactate; S-Sulfo-L-cysteine; Ethylene; 3-(Methylthio)propanoate; Sulfur dioxide; 1-Deoxy-D-xylulose 5-phosphate; HSO3-; (S)-3-Sulfolactate; (2R)-3-Sulfolactate; 1,2-Dihydroxy-5-(methylthio)pent-1-en-3-one; 2,3-Diketo-5-methylthiopentyl-1-phosphate; 2-Hydroxy-3-keto-5-methylthiopentenyl-1-phosphate; N-Acyl-L-homoserine lactone; 5'-S-Methyl-5'-thioinosine; gamma-L-Glutamyl-L-2-aminobutyrate; Ophthalmate; S-Methyl-1-thio-D-xylulose 5-phosphate

Name of this pathway: Cysteine and methionine metabolism - Neorhizobium petrolearium
KEGG pathway npm00270
Class: Metabolism > Amino acid metabolism

Cysteine and methionine are sulfur-containing amino acids. Cysteine is synthesized from serine through different pathways in different organism groups. In bacteria and plants, cysteine is converted from serine (via acetylserine) by transfer of hydrogen sulfide. In animals, methionine-derived homocysteine is used as sulfur source and its condensation product with serine (cystathionine) is converted to cysteine. Cysteine is metabolized to pyruvate in multiple routes. Methionine is an essential amino acid, which animals cannot synthesize. In bacteria and plants, methionine is synthesized from aspartate. S-Adenosylmethionine (SAM), synthesized from methionine and ATP, is a methyl group donor in many important transfer reactions including DNA methylation for regulation of gene expression. SAM may also be used to regenerate methionine in the methionine salvage pathway.

[Modules complete in this genome]
Cysteine biosynthesis, serine => cysteine (M00021)

[Related pathways]
Glycolysis / Gluconeogenesis; Alanine, aspartate and glutamate metabolism; Glycine, serine and threonine metabolism; Valine, leucine and isoleucine biosynthesis; Taurine and hypotaurine metabolism; Glutathione metabolism; Pyruvate metabolism; Propanoate metabolism; Pantothenate and CoA biosynthesis; Terpenoid backbone biosynthesis; Sulfur metabolism
